Metabolic network rhea_CLOD6 of Clostridioides difficile (strain 630) (Peptoclostridium difficile): one group of reactions.

- elongation factor 4: GDP + H(+) + phosphate <=> GTP + H2O [generic compartment 1]. Genes: CD630_24670
- nucleotide diphosphatase: UTP + H2O <=> diphosphate + UMP + H(+) [generic compartment 1]. Genes: CD630_11430
- undecaprenyl-diphosphate phosphatase: di-trans,octa-cis-undecaprenyl diphosphate + H2O <=> di-trans,octa-cis-undecaprenyl phosphate + H(+) + phosphate [generic compartment 1]. Genes: CD630_13320 or CD630_29860
- nucleotide diphosphatase: diphosphate + H(+) + dTMP <=> dTTP + H2O [generic compartment 1]. Genes: CD630_11430
- dUTP diphosphatase: diphosphate + H(+) + dUMP <=> dUTP + H2O [generic compartment 1]. Genes: CD630_24030

Group: Hydrolases: acting on acid anhydrides (EC 3.6)
